FoF1-type ATP synthase in Petroclostridium X23

Genome GCF_030013905.1 (Clostridia); 8 of 12 orthologous groups present.

- AtpA, FoF1-type ATP synthase, alpha subunit (COG0056; EC 7.1.2.2): QKW49_RS15420 (WP_282863567.1, 505 aa)
- AtpD, FoF1-type ATP synthase, beta subunit (COG0055; EC 7.1.2.2): QKW49_RS15430 (WP_282863569.1, 468 aa)
- AtpG, FoF1-type ATP synthase, gamma subunit (COG0224; EC 7.1.2.2): QKW49_RS15425 (WP_282863568.1, 291 aa)
- AtpH, FoF1-type ATP synthase, delta subunit (COG0712; EC 7.1.2.2): QKW49_RS15415 (WP_282863566.1, 178 aa)
- AtpC, FoF1-type ATP synthase, epsilon subunit (COG0355; EC 7.1.2.2): QKW49_RS15435 (WP_282863570.1, 135 aa)
- AtpB, FoF1-type ATP synthase, membrane subunit a (COG0356; EC 7.1.2.2): QKW49_RS15400 (WP_282863563.1, 228 aa)
- AtpF, FoF1-type ATP synthase, membrane subunit b or b' (COG0711; EC 7.1.2.2): QKW49_RS15410 (WP_282863565.1, 160 aa)
- AtpE, FoF1-type ATP synthase, membrane subunit c/Archaeal/vacuolar-type H+-ATPase, subunit K (COG0636; EC 7.1.2.2): QKW49_RS15405 (WP_282863564.1, 73 aa)
Not found in this genome: AtpI (COG3312), AtpZ (COG5336), Atp1 (COG5756), AtpR (COG5757)
